# Oxidative phosphorylation - Staphylococcus carnosus subsp. carnosus
KEGG pathway sca00190
Organism: Staphylococcus carnosus subsp. carnosus (Prokaryotes > Bacteria > Bacilli > Staphylococcus)
Projected from a reference pathway through KEGG orthologs, so not all of it need apply to this organism.
Class: Metabolism > Energy metabolism

Reactions
  Succinate + Quinone => Fumarate + Hydroquinone. Quinone + Succinate <=> Hydroquinone + Fumarate (R02164, EC 1.3.5.1). Catalysed by succinate dehydrogenase flavoprotein subunit: sdhA (SCA_0766); succinate dehydrogenase iron-sulfur subunit: sdhB (SCA_0767); succinate dehydrogenase cytochrome b subunit: sdhC (SCA_0765).

Other genes on the map
  SCA_0543: putative pyridine nucleotide-disulphide oxidoreductase [K03885; EC 1.6.5.9]
  SCA_0546: putative NADH dehydrogenase [K03885; EC 1.6.5.9]
  ctaB (SCA_0742): putative protoheme IX farnesyltransferase CtaB [K02257; EC 2.5.1.141]
  ctaA (SCA_0741): putative heme A synthase CtaA [K02259; EC 1.17.99.9]
  qoxD (SCA_0678): putative quinol oxidase polypeptide IV [K02829; EC 7.1.1.5]
  qoxC (SCA_0679): putative quinol oxidase polypeptide III [K02828; EC 7.1.1.5]
  qoxB (SCA_0680): quinol oxidase polypeptide I QoxB [K02827; EC 7.1.1.5]
  qoxA (SCA_0681): putative quinol oxidase polypeptide II QoxA [K02826; EC 7.1.1.5]
  SCA_0707: putative cytochrome D ubiquinol oxidase subunit I [K00425; EC 7.1.1.7]
  SCA_0708: putative cytochrome D ubiquinol oxidase subunit II [K00426; EC 7.1.1.7]
  atpA'' (SCA_1608): truncated ATP synthase alpha chain (fragment 2) [K02111; EC 7.1.2.2, 7.2.2.1]
  atpD (SCA_1606): ATP synthase beta chain [K02112; EC 7.1.2.2, 7.2.2.1]
  atpG (SCA_1607): ATP synthase gamma chain [K02115]
  atpH (SCA_1610): putative ATP synthase delta chain [K02113]
  atpE (SCA_1605): ATP synthase epsilon chain [K02114]
  atpB (SCA_1613): ATP synthase A chain [K02108]
  atpF (SCA_1611): ATP synthase B chain [K02109]
  atpE (SCA_1612): putative ATP synthase C chain [K02110]
  ppaC (SCA_1491): putative manganese-dependent inorganic pyrophosphatase [K15986; EC 3.6.1.1]
  ppk (SCA_1945): polyphosphate kinase [K00937; EC 2.7.4.1]

Modules complete in this genome
  Cytochrome aa3-600 menaquinol oxidase (M00416)
  F-type ATPase, prokaryotes and chloroplasts (M00157)
